A KEGG organism pathway
Organism: Mycobacteroides salmoniphilum (Prokaryotes > Bacteria > Actinomycetota > Mycobacteroides)
Projected from a reference pathway through KEGG orthologs, so not all of it need apply to this organism.

## Interactions and regulation (reference wiring, genes placed by orthology)
Key: -> activation, -| inhibition, => induced expression, =| repressed expression, --- binding, -+- dissociation, ..> indirect effect, -/- lost interaction, ... state change.
Sulfate/Thiosulfate is linked to the complex of cysA_1 + cysW_1 + cysT (relation type not given)
Orthophosphate is linked to the complex of pstB3 + pstA + pstC + pstS3 (relation type not given)
Lipopolysaccharide is linked to the complex of tagH + tagG (relation type not given)
Taurine is linked to the complex of tauB_1 + ssuC_1 + tauA (relation type not given)
Alkanesulfonate is linked to the complex of ssuB/tauB_2/tauB_3 + ssuC_2/cmpB_1/ssuC_3 + ssuA_1/ssuA_2/DSM43276_02369 [ssuA] (relation type not given)
Molybdate is linked to the complex of fbpC_2 + cysW_2 + modA (relation type not given)
L-Cystine is linked to tcyB (relation type not given)
L-Glutamate is linked to the complex of glnQ_1 + artQ + glnM + glnH_1 (relation type not given)
Maltose/Maltodextrin is linked to sugC (relation type not given)
Betaine/Choline/L-Proline is linked to the complex of opuCA + opuBB/opuCB + osmF (relation type not given)
Galactose oligosaccharide/Cyclomaltodextrin/Maltodextrin is linked to sugC (relation type not given)
L-Valine/L-Leucine/L-Isoleucine is linked to the complex of livF + lptB + DSM43276_02308 [livM] + livH + DSM43276_02310 [livK] (relation type not given)
Melibiose/Raffinose/Isomaltotriose is linked to sugC (relation type not given)
Mannitol/D-Sorbitol is linked to sugC (relation type not given)
D-Methionine is linked to the complex of metN + metP + metQ (relation type not given)
Sucrose/Maltose/alpha,alpha-Trehalose is linked to sugC (relation type not given)
Oligopeptide is linked to the complex of gsiA_1 + oppC + gsiC + oppA (relation type not given)
alpha,alpha-Trehalose/Maltose is linked to the complex of sugB + sugA + lpqY (relation type not given)
Cellobiose is linked to sugC (relation type not given)
alpha-1,5-L-Arabinobiose/alpha-1,5-L-Arabinotriose/alpha-1,5-L-Arabinotetraose is linked to sugC (relation type not given)
Chitobiose is linked to sugC (relation type not given)
Phospholipid is linked to the complex of DSM43276_03664 [mlaF] + mlaE_1 group (mlaE_1, mlaE_2, mlaE_3, mlaE_4, mlaE_5, mlaE_6, mlaE_7, mlaE_8, mlaE_9, mlaE_10, mlaE_11, mlaE_12, DSM43276_01863 [mlaE]) + DSM43276_00847 [mlaD] group (DSM43276_00847 [mlaD], DSM43276_00848 [mlaD], DSM43276_00849 [mlaD], DSM43276_00850 [mlaD], DSM43276_00851 [mlaD], DSM43276_00852 [mlaD], DSM43276_01557 [mlaD], DSM43276_01558 [mlaD], DSM43276_01560 [mlaD], DSM43276_01561 [mlaD], DSM43276_01562 [mlaD], DSM43276_03852 [mlaD], DSM43276_03853 [mlaD], DSM43276_03854 [mlaD], DSM43276_03855 [mlaD], DSM43276_03856 [mlaD], DSM43276_03857 [mlaD], DSM43276_03988 [mlaD], DSM43276_03989 [mlaD], DSM43276_03990 [mlaD], DSM43276_03991 [mlaD], DSM43276_03992 [mlaD], DSM43276_03993 [mlaD], DSM43276_04204 [mlaD], DSM43276_04358 [mlaD], DSM43276_04359 [mlaD], DSM43276_04360 [mlaD], DSM43276_04361 [mlaD], DSM43276_04362 [mlaD], DSM43276_04363 [mlaD], DSM43276_04404 [mlaD], DSM43276_04405 [mlaD], DSM43276_04406 [mlaD], DSM43276_04408 [mlaD], DSM43276_04409 [mlaD], DSM43276_04431 [mlaD], DSM43276_04432 [mlaD]) (relation type not given)
D-Glucose/D-Mannose is linked to sugC (relation type not given)
Biotin is linked to ecfT_1/ecfT_2 (relation type not given)

## Genes
sbpA (DSM43276_01515): Sulfate-binding protein precursor [K23163]
sbp (DSM43276_04309): Sulfate-binding protein precursor [K23163]
cysT (DSM43276_01516): Sulfate transport system permease protein CysT [K02046]
cysW_1 (DSM43276_01517): Sulfate transport system permease protein CysW [K02047]
cysA_1 (DSM43276_01518): Sulfate/thiosulfate import ATP-binding protein CysA [K02045; EC 7.3.2.3]
tauA (DSM43276_01892): Taurine-binding periplasmic protein precursor [K15551]
ssuC_1 (DSM43276_01891): Putative aliphatic sulfonates transport permease protein SsuC [K15552]
tauB_1 (DSM43276_01893): Taurine import ATP-binding protein TauB [K10831; EC 7.6.2.7]
ssuA_1 (DSM43276_01932): Putative aliphatic sulfonates-binding protein precursor [K15553]
ssuA_2 (DSM43276_01954): Putative aliphatic sulfonates-binding protein precursor [K15553]
DSM43276_02369: NMT1/THI5 like protein [K15553]
ssuC_2 (DSM43276_01930): Putative aliphatic sulfonates transport permease protein SsuC [K15554]
cmpB_1 (DSM43276_01955): Bicarbonate transport system permease protein CmpB [K15554]
ssuC_3 (DSM43276_02368): Putative aliphatic sulfonates transport permease protein SsuC [K15554]
ssuB (DSM43276_01931): Aliphatic sulfonates import ATP-binding protein SsuB [K15555; EC 7.6.2.14]
tauB_2 (DSM43276_01956): Taurine import ATP-binding protein TauB [K15555; EC 7.6.2.14]
tauB_3 (DSM43276_02367): Taurine import ATP-binding protein TauB [K15555; EC 7.6.2.14]
modA (DSM43276_02151): Molybdate-binding periplasmic protein precursor [K02020]
cysW_2 (DSM43276_02152): Sulfate transport system permease protein CysW [K02018]
fbpC_2 (DSM43276_02153): Fe(3+) ions import ATP-binding protein FbpC [K02017; EC 7.3.2.5]
osmF (DSM43276_00215): Putative osmoprotectant uptake system substrate-binding protein OsmF precursor [K05845]
opuBB (DSM43276_00217): Choline transport system permease protein OpuBB [K05846]
opuCB (DSM43276_00218): Glycine betaine/carnitine/choline transport system permease protein OpuCB [K05846]
opuCA (DSM43276_00216): Carnitine transport ATP-binding protein OpuCA [K05847; EC 7.6.2.9]
sugC (DSM43276_01236): Trehalose import ATP-binding protein SugC [K10112; EC 7.5.2.-]
lpqY (DSM43276_01233): Trehalose-binding lipoprotein LpqY precursor [K10236]
sugA (DSM43276_01234): Trehalose transport system permease protein SugA [K10237]
sugB (DSM43276_01235): Trehalose transport system permease protein SugB [K10238]
DSM43276_00847: mce related protein [K02067]
DSM43276_00848: mce related protein [K02067]
DSM43276_00849: mce related protein [K02067]
DSM43276_00850: mce related protein [K02067]
DSM43276_00851: mce related protein [K02067]
DSM43276_00852: mce related protein [K02067]
DSM43276_01557: mce related protein [K02067]
DSM43276_01558: mce related protein [K02067]
DSM43276_01560: mce related protein [K02067]
DSM43276_01561: mce related protein [K02067]
DSM43276_01562: mce related protein [K02067]
DSM43276_03852: mce related protein [K02067]
DSM43276_03853: mce related protein [K02067]
DSM43276_03854: mce related protein [K02067]
DSM43276_03855: mce related protein [K02067]
DSM43276_03856: mce related protein [K02067]
DSM43276_03857: mce related protein [K02067]
DSM43276_03988: mce related protein [K02067]
DSM43276_03989: mce related protein [K02067]
DSM43276_03990: mce related protein [K02067]
DSM43276_03991: mce related protein [K02067]
DSM43276_03992: mce related protein [K02067]
DSM43276_03993: hypothetical protein [K02067]
DSM43276_04204: mce related protein [K02067]
DSM43276_04358: mce related protein [K02067]
DSM43276_04359: mce related protein [K02067]
DSM43276_04360: mce related protein [K02067]
DSM43276_04361: mce related protein [K02067]
DSM43276_04362: mce related protein [K02067]
DSM43276_04363: mce related protein [K02067]
DSM43276_04404: mce related protein [K02067]
DSM43276_04405: mce related protein [K02067]
DSM43276_04406: mce related protein [K02067]
DSM43276_04408: mce related protein [K02067]
DSM43276_04409: mce related protein [K02067]
DSM43276_04431: mce related protein [K02067]
DSM43276_04432: mce related protein [K02067]
mlaE_1 (DSM43276_00853): putative phospholipid ABC transporter permease protein MlaE [K02066]
mlaE_2 (DSM43276_00854): putative phospholipid ABC transporter permease protein MlaE [K02066]
mlaE_3 (DSM43276_01555): putative phospholipid ABC transporter permease protein MlaE [K02066]
mlaE_4 (DSM43276_01556): putative phospholipid ABC transporter permease protein MlaE [K02066]
DSM43276_01863: hypothetical protein [K02066]
mlaE_5 (DSM43276_03850): putative phospholipid ABC transporter permease protein MlaE [K02066]
mlaE_6 (DSM43276_03851): putative phospholipid ABC transporter permease protein MlaE [K02066]
mlaE_7 (DSM43276_03994): putative phospholipid ABC transporter permease protein MlaE [K02066]
mlaE_8 (DSM43276_03995): putative phospholipid ABC transporter permease protein MlaE [K02066]
mlaE_9 (DSM43276_04364): putative phospholipid ABC transporter permease protein MlaE [K02066]
mlaE_10 (DSM43276_04365): putative phospholipid ABC transporter permease protein MlaE [K02066]
mlaE_11 (DSM43276_04433): putative phospholipid ABC transporter permease protein MlaE [K02066]
mlaE_12 (DSM43276_04434): putative phospholipid ABC transporter permease protein MlaE [K02066]
DSM43276_03664: putative ABC transporter ATP-binding protein [K02065]
pstS3 (DSM43276_00665): Phosphate-binding protein PstS 3 precursor [K02040]
pstC (DSM43276_00666): Phosphate transport system permease protein PstC [K02037]
pstA (DSM43276_00667): Phosphate transport system permease protein PstA [K02038]
pstB3 (DSM43276_00668): Phosphate import ATP-binding protein PstB 3 [K02036; EC 7.3.2.1]
glnH_1 (DSM43276_02833): ABC transporter glutamine-binding protein GlnH precursor [K10005]
glnM (DSM43276_02834): putative glutamine ABC transporter permease protein GlnM [K10006]
artQ (DSM43276_02835): Arginine transport system permease protein ArtQ [K10007]
glnQ_1 (DSM43276_02832): Glutamine transport ATP-binding protein GlnQ [K10008; EC 7.4.2.1]
tcyB (DSM43276_00231): L-cystine transport system permease protein TcyB [K02424, K10009]
DSM43276_02310: hypothetical protein [K01999]
livH (DSM43276_02309): High-affinity branched-chain amino acid transport system permease protein LivH [K01997]
DSM43276_02308: leucine/isoleucine/valine transporter permease subunit [K01998]
lptB (DSM43276_02307): Lipopolysaccharide export system ATP-binding protein LptB [K01995]
livF (DSM43276_02306): High-affinity branched-chain amino acid transport ATP-binding protein LivF [K01996]
metQ (DSM43276_02501): D-methionine-binding lipoprotein MetQ precursor [K02073]
metP (DSM43276_02499): Methionine import system permease protein MetP [K02072]
metN (DSM43276_02500): Methionine import ATP-binding protein MetN [K02071]
oppA (DSM43276_00377): Periplasmic oligopeptide-binding protein precursor [K15580]
gsiC (DSM43276_00378): Glutathione transport system permease protein GsiC [K15581]
oppC (DSM43276_00379): Oligopeptide transport system permease protein OppC [K15582]
gsiA_1 (DSM43276_00380): Glutathione import ATP-binding protein GsiA [K10823, K15583]
ecfT_1 (DSM43276_01581): Energy-coupling factor transporter transmembrane protein EcfT [K16785]
ecfT_2 (DSM43276_02929): Energy-coupling factor transporter transmembrane protein EcfT [K16785]
tagG (DSM43276_00179): Teichoic acid translocation permease protein TagG [K09690]
tagH (DSM43276_00181): Teichoic acids export ATP-binding protein TagH [K09691; EC 7.5.2.14]
ftsX (DSM43276_03296): Cell division protein FtsX [K09811]
ftsE (DSM43276_03297): Cell division ATP-binding protein FtsE [K09812]
irtA_2 (DSM43276_01965): Iron import ATP-binding/permease protein IrtA [K14698; EC 7.-.-.-]
irtB (DSM43276_01964): Iron import ATP-binding/permease protein IrtB [K14699; EC 7.-.-.-]
bmrA (DSM43276_01275): Multidrug resistance ABC transporter ATP-binding/permease protein BmrA [K18887]
DSM43276_02335: putative ABC transporter ATP-binding protein [K16012]
cydD (DSM43276_02334): ATP-binding/permease protein CydD [K16013]
bacA_1 (DSM43276_00939): Vitamin B12 transport ATP-binding protein BacA [K02471]
bacA_2 (DSM43276_03188): Vitamin B12 transport ATP-binding protein BacA [K02471]

The pathway described above: ABC transporters - Mycobacteroides salmoniphilum
KEGG pathway msal02010
Class: Environmental Information Processing > Membrane transport
